Peptidoglycan biosynthesis in Cryobacterium melibiosiphilum

Class: Cell wall biogenesis. Proteins placed by automatic annotation (unreviewed entries).

Member: D-alanine--D-alanine ligase (EC 6.3.2.4). Genes: ddl (D6T64_21435, A0A3A5MJD0), ddl (D6T64_16605, A0A3A5MNC2)
  2 D-alanine + ATP = D-alanyl-D-alanine + ADP + phosphate + H(+) [RHEA:11224]
Member: UDP-N-acetylmuramate dehydrogenase (EC 1.3.1.98). Genes: murB (D6T64_19950, A0A3A5MB60)
  UDP-N-acetyl-alpha-D-muramate + NADP(+) = UDP-N-acetyl-3-O-(1-carboxyvinyl)-alpha-D-glucosamine + NADPH + H(+) [RHEA:12248]
Member: glutamate racemase (EC 5.1.1.3). Genes: murI (D6T64_10685, A0A3A5MQM0)
  L-glutamate = D-glutamate [RHEA:12813]
Member: UDP-N-acetylmuramoyl-L-alanine--D-glutamate ligase (EC 6.3.2.9). Genes: murD (D6T64_09425, A0A3A5MNP4)
  UDP-N-acetyl-alpha-D-muramoyl-L-alanine + D-glutamate + ATP = UDP-N-acetyl-alpha-D-muramoyl-L-alanyl-D-glutamate + ADP + phosphate + H(+) [RHEA:16429]
Member: UDP-N-acetylglucosamine 1-carboxyvinyltransferase (EC 2.5.1.7). Genes: murA (D6T64_21450, A0A3A5MH00)
  phosphoenolpyruvate + UDP-N-acetyl-alpha-D-glucosamine = UDP-N-acetyl-3-O-(1-carboxyvinyl)-alpha-D-glucosamine + phosphate [RHEA:18681]
Member: UDP-N-acetylmuramate--L-alanine ligase (EC 6.3.2.8). Genes: murC (D6T64_09440, A0A3A5MIR2)
  UDP-N-acetyl-alpha-D-muramate + L-alanine + ATP = UDP-N-acetyl-alpha-D-muramoyl-L-alanine + ADP + phosphate + H(+) [RHEA:23372]
Member: UDP-N-acetylmuramoyl-tripeptide--D-alanyl-D-alanine ligase (EC 6.3.2.10). Genes: murF (D6T64_09415, A0A3A5MS06)
  D-alanyl-D-alanine + UDP-N-acetyl-alpha-D-muramoyl-L-alanyl-gamma-D-glutamyl-meso-2,6-diaminopimelate + ATP = UDP-N-acetyl-alpha-D-muramoyl-L-alanyl-gamma-D-glutamyl-meso-2,6-diaminopimeloyl-D-alanyl-D-alanine + ADP + phosphate + H(+) [RHEA:28374]
Member: phospho-N-acetylmuramoyl-pentapeptide-transferase (EC 2.7.8.13). Genes: mraY (D6T64_09420, A0A3A5MF36)
  UDP-N-acetyl-alpha-D-muramoyl-L-alanyl-gamma-D-glutamyl-meso-2,6-diaminopimeloyl-D-alanyl-D-alanine + di-trans,octa-cis-undecaprenyl phosphate = di-trans,octa-cis-undecaprenyl diphospho-N-acetyl-alpha-D-muramoyl-L-alanyl-D-glutamyl-meso-2,6-diaminopimeloyl-D-alanyl-D-alanine + UMP [RHEA:28386]
Member: undecaprenyldiphospho-muramoylpentapeptide beta-N-acetylglucosaminyltransferase (EC 2.4.1.227). Genes: murG (D6T64_09435, A0A3A5MF53)
  di-trans,octa-cis-undecaprenyl diphospho-N-acetyl-alpha-D-muramoyl-L-alanyl-D-glutamyl-meso-2,6-diaminopimeloyl-D-alanyl-D-alanine + UDP-N-acetyl-alpha-D-glucosamine = di-trans,octa-cis-undecaprenyl diphospho-[N-acetyl-alpha-D-glucosaminyl-(1->4)]-N-acetyl-alpha-D-muramoyl-L-alanyl-D-glutamyl-meso-2,6-diaminopimeloyl-D-alanyl-D-alanine + UDP + H(+) [RHEA:31227]
Member: lipid II isoglutaminyl synthase (glutamine-hydrolyzing) (EC 6.3.5.13); glutaminase (EC 3.5.1.2). Genes: gatD (D6T64_07365, A0A3A5MVK6)
  beta-D-GlcNAc-(1->4)-Mur2Ac(oyl-L-Ala-gamma-D-Glu-L-Lys-D-Ala-D-Ala)-di-trans,octa-cis-undecaprenyl diphosphate + L-glutamine + ATP + H2O = beta-D-GlcNAc-(1->4)-Mur2Ac(oyl-L-Ala-D-isoglutaminyl-L-Lys-D-Ala-D-Ala)-di-trans,octa-cis-undecaprenyl diphosphate + L-glutamate + ADP + phosphate + H(+) [RHEA:57928]
  L-glutamine + H2O = L-glutamate + NH4(+) [RHEA:15889]
Member: lipid II isoglutaminyl synthase (glutamine-hydrolyzing) (EC 6.3.5.13). Genes: murT (D6T64_07360, A0A3A5MQG8)
  beta-D-GlcNAc-(1->4)-Mur2Ac(oyl-L-Ala-gamma-D-Glu-L-Lys-D-Ala-D-Ala)-di-trans,octa-cis-undecaprenyl diphosphate + L-glutamine + ATP + H2O = beta-D-GlcNAc-(1->4)-Mur2Ac(oyl-L-Ala-D-isoglutaminyl-L-Lys-D-Ala-D-Ala)-di-trans,octa-cis-undecaprenyl diphosphate + L-glutamate + ADP + phosphate + H(+) [RHEA:57928]
  beta-D-GlcNAc-(1->4)-Mur2Ac(oyl-L-Ala-gamma-D-O-P-Glu-L-Lys-D-Ala-D-Ala)-di-trans,octa-cis-undecaprenyl diphosphate + NH4(+) = beta-D-GlcNAc-(1->4)-Mur2Ac(oyl-L-Ala-D-isoglutaminyl-L-Lys-D-Ala-D-Ala)-di-trans,octa-cis-undecaprenyl diphosphate + phosphate + H(+) [RHEA:57932]
  beta-D-GlcNAc-(1->4)-Mur2Ac(oyl-L-Ala-gamma-D-Glu-L-Lys-D-Ala-D-Ala)-di-trans,octa-cis-undecaprenyl diphosphate + ATP = beta-D-GlcNAc-(1->4)-Mur2Ac(oyl-L-Ala-gamma-D-O-P-Glu-L-Lys-D-Ala-D-Ala)-di-trans,octa-cis-undecaprenyl diphosphate + ADP [RHEA:59488]
Other members. Genes: murE (D6T64_09410, A0A3A5MI79)
